Pathway: Thiamine metabolism - Streptococcus oralis
KEGG pathway sor00730
Organism: Streptococcus oralis (Prokaryotes > Bacteria > Bacilli > Streptococcus)
Genes are placed on KEGG's reference pathway by orthology. The organism may not use every step.
Class: Metabolism > Metabolism of cofactors and vitamins

Thiamine salvage pathway, HMP/HET => TMP (module M00899, complete in this genome):
1. 5-(2-Hydroxyethyl)-4-methylthiazole => 4-Methyl-5-(2-phosphooxyethyl)thiazole. ATP + 5-(2-Hydroxyethyl)-4-methylthiazole <=> ADP + 4-Methyl-5-(2-phosphooxyethyl)thiazole (R04448, EC 2.7.1.50). Catalysed by hydroxyethylthiazole kinase: SOR_1403.
2. New starting compound: 4-Amino-5-hydroxymethyl-2-methylpyrimidine => 4-Amino-2-methyl-5-(phosphooxymethyl)pyrimidine. ATP + 4-Amino-5-hydroxymethyl-2-methylpyrimidine <=> ADP + 4-Amino-2-methyl-5-(phosphooxymethyl)pyrimidine (R03471, EC 2.7.1.49). Catalysed by hydroxymethylpyrimidine/phosphomethylpyrimidine kinase: SOR_1401.
3. 4-Amino-2-methyl-5-(phosphooxymethyl)pyrimidine => 4-Amino-5-hydroxymethyl-2-methylpyrimidine diphosphate. ATP + 4-Amino-2-methyl-5-(phosphooxymethyl)pyrimidine <=> ADP + 4-Amino-5-hydroxymethyl-2-methylpyrimidine diphosphate (R04509, EC 2.7.4.7). Catalysed by hydroxymethylpyrimidine/phosphomethylpyrimidine kinase: SOR_1401.
4. 4-Amino-5-hydroxymethyl-2-methylpyrimidine diphosphate + 4-Methyl-5-(2-phosphooxyethyl)thiazole => Thiamin monophosphate. 4-Amino-5-hydroxymethyl-2-methylpyrimidine diphosphate + 4-Methyl-5-(2-phosphooxyethyl)thiazole <=> Diphosphate + Thiamin monophosphate (R03223, EC 2.5.1.3). Catalysed by thiamine-phosphate pyrophosphorylase: SOR_1402.

Further reactions:
Adenylyl-[sulfur-carrier protein] => Thiocarboxy-[sulfur-carrier protein]. [Enzyme]-S-sulfanylcysteine + Adenylyl-[sulfur-carrier protein] + Reduced acceptor <=> AMP + Thiocarboxy-[sulfur-carrier protein] + [Enzyme]-cysteine + Acceptor (R07461, EC 2.8.1.4). Catalysed by tRNA uracil 4-sulfurtransferase: thiI (SOR_1305).
4-Amino-5-hydroxymethyl-2-methylpyrimidine diphosphate + 2-(2-Carboxy-4-methylthiazol-5-yl)ethyl phosphate => Thiamin monophosphate. 4-Amino-5-hydroxymethyl-2-methylpyrimidine diphosphate + 2-(2-Carboxy-4-methylthiazol-5-yl)ethyl phosphate <=> Thiamin monophosphate + Diphosphate + CO2 (R10712, EC 2.5.1.3). Catalysed by thiamine-phosphate pyrophosphorylase: SOR_1402.
Thiamin monophosphate => Thiamine. Thiamin monophosphate + H2O <=> Thiamine + Orthophosphate (R02135, EC 3.1.3.100). Catalysed by ribosome biogenesis GTPase / thiamine phosphate phosphatase: SOR_0248.
Thiamine => Thiamin diphosphate. ATP + Thiamine <=> AMP + Thiamin diphosphate (R00619, EC 2.7.6.2). Catalysed by thiamine pyrophosphokinase: SOR_0250.
Thiamin diphosphate => Thiamin monophosphate. Thiamin diphosphate + H2O <=> Thiamin monophosphate + Orthophosphate (R00615, EC 3.6.1.-). Catalysed by ribosome biogenesis GTPase / thiamine phosphate phosphatase: SOR_0248.
Thiamin diphosphate => Thiamin triphosphate. Thiamin diphosphate + ADP <=> Thiamin triphosphate + AMP (R11319, EC 2.7.4.3). Catalysed by adenylate kinase: SOR_1757.
Thiamine => 4-Amino-5-hydroxymethyl-2-methylpyrimidine + 5-(2-Hydroxyethyl)-4-methylthiazole. Thiamine + H2O <=> 4-Amino-5-hydroxymethyl-2-methylpyrimidine + 5-(2-Hydroxyethyl)-4-methylthiazole + H+ (R02133, EC 3.5.99.2). Catalysed by thiaminase (transcriptional activator TenA): tenA (SOR_1405), SOR_1409.
4-Amino-5-aminomethyl-2-methylpyrimidine => 4-Amino-5-hydroxymethyl-2-methylpyrimidine. 4-Amino-5-aminomethyl-2-methylpyrimidine + H2O <=> 4-Amino-5-hydroxymethyl-2-methylpyrimidine + Ammonia (R09993, EC 3.5.99.2). Catalysed by thiaminase (transcriptional activator TenA): tenA, SOR_1409.
[Enzyme]-cysteine + L-Cysteine => [Enzyme]-S-sulfanylcysteine. [Enzyme]-cysteine + L-Cysteine <=> [Enzyme]-S-sulfanylcysteine + L-Alanine (R07460, EC 2.8.1.7). Catalysed by cysteine desulfurase: SOR_0940, SOR_1306.

Modules complete in this genome:
Thiamine salvage pathway, HMP/HET => TMP (M00899)
